A KEGG organism pathway
Organism: Xanthomonas campestris pv. campestris ATCC 33913 (Prokaryotes > Bacteria > other Gammaproteobacteria > Xanthomonas)
Derived from the reference map by orthology, which does not show that the pathway is active here.

Reaction sequence 1 (genes listed for only part of it):
1) L-Methionine => S-Adenosyl-L-methionine. Orthophosphate + Diphosphate + S-Adenosyl-L-methionine <=> ATP + L-Methionine + H2O (R00177, EC 2.5.1.6). Catalysed by S-adenosylmethionine synthetase: metK (XCC0761).
2) S-Adenosyl-L-methionine => S-Adenosylmethioninamine. S-Adenosyl-L-methionine + H+ <=> S-Adenosylmethioninamine + CO2 (R00178, EC 4.1.1.50). Catalysed by S-adenosylmethionine decarboxylase: speD (XCC0473).
3) S-Adenosylmethioninamine => 5'-Methylthioadenosine. S-Adenosylmethioninamine + Putrescine <=> 5'-Methylthioadenosine + Spermidine (R01920, EC 2.5.1.16). Catalysed by spermidine synthase: XCC1548, speE (XCC3869).
4) 5'-Methylthioadenosine => 5-Methylthio-D-ribose. Reaction R01401. No gene is listed for this step.
5) 5-Methylthio-D-ribose => S-Methyl-5-thio-D-ribose 1-phosphate. Reaction R04143. No gene is listed for this step.
- Alternative to steps 4-5: 5'-Methylthioadenosine => S-Methyl-5-thio-D-ribose 1-phosphate. 5'-Methylthioadenosine + Orthophosphate <=> Adenine + S-Methyl-5-thio-D-ribose 1-phosphate (R01402, EC 2.4.2.28). Catalysed by purine-nucleoside/S-methyl-5'-thioadenosine phosphorylase / adenosine deaminase: XCC3087.
6) S-Methyl-5-thio-D-ribose 1-phosphate <=> S-Methyl-5-thio-D-ribulose 1-phosphate (R04420, EC 5.3.1.23). Catalysed by methylthioribose-1-phosphate isomerase: XCC1573.
7) S-Methyl-5-thio-D-ribulose 1-phosphate => 2,3-Diketo-5-methylthiopentyl-1-phosphate. S-Methyl-5-thio-D-ribulose 1-phosphate <=> 2,3-Diketo-5-methylthiopentyl-1-phosphate + H2O (R07392, EC 4.2.1.109). Catalysed by methylthioribulose-1-phosphate dehydratase: XCC1820.
8) 2,3-Diketo-5-methylthiopentyl-1-phosphate => 2-Hydroxy-3-keto-5-methylthiopentenyl-1-phosphate. Reaction R07393. No gene is listed for this step.
9) 2-Hydroxy-3-keto-5-methylthiopentenyl-1-phosphate => 1,2-Dihydroxy-5-(methylthio)pent-1-en-3-one. Reaction R07394. No gene is listed for this step.
- Alternative to steps 8-9: 2,3-Diketo-5-methylthiopentyl-1-phosphate => 1,2-Dihydroxy-5-(methylthio)pent-1-en-3-one. 2,3-Diketo-5-methylthiopentyl-1-phosphate + H2O <=> 1,2-Dihydroxy-5-(methylthio)pent-1-en-3-one + Orthophosphate (R07395, EC 3.1.3.77). Catalysed by enolase-phosphatase E1: XCC1818.
10) 1,2-Dihydroxy-5-(methylthio)pent-1-en-3-one => 4-Methylthio-2-oxobutanoic acid. 1,2-Dihydroxy-5-(methylthio)pent-1-en-3-one + Oxygen <=> 4-Methylthio-2-oxobutanoic acid + Formate (R07364, EC 1.13.11.54). Catalysed by 1,2-dihydroxy-3-keto-5-methylthiopentene dioxygenase: XCC1819.
11) 4-Methylthio-2-oxobutanoic acid => L-Methionine. 4-Methylthio-2-oxobutanoic acid + L-Glutamate <=> L-Methionine + 2-Oxoglutarate (R07396, EC 2.6.1.57). Catalysed by aromatic-amino-acid transaminase: tyrB (XCC0097).

Reaction sequence 2:
1) L-Serine + L-Homocysteine => L-Cystathionine. L-Serine + L-Homocysteine <=> L-Cystathionine + H2O (R01290, EC 4.2.1.22). Catalysed by cystathionine beta-synthase: cysB (XCC0597).
2) L-Cystathionine <=> L-Cysteine. L-Cystathionine + H2O <=> L-Cysteine + Ammonia + 2-Oxobutanoate (R01001, EC 4.4.1.1). Catalysed by cystathionine gamma-lyase: metB (XCC0598).

Reaction sequence 3 (genes listed for only part of it):
1) L-Aspartate => 4-Phospho-L-aspartate. ATP + L-Aspartate <=> ADP + 4-Phospho-L-aspartate (R00480, EC 2.7.2.4). Catalysed by bifunctional aspartokinase / homoserine dehydrogenase 1: metL (XCC1800); bifunctional diaminopimelate decarboxylase / aspartate kinase: lysA (XCC2741).
2) 4-Phospho-L-aspartate => L-Aspartate 4-semialdehyde. L-Aspartate 4-semialdehyde + Orthophosphate + NADP+ <=> 4-Phospho-L-aspartate + NADPH + H+ (R02291, EC 1.2.1.11). Catalysed by aspartate-semialdehyde dehydrogenase: asd (XCC2549).
3) L-Aspartate 4-semialdehyde <=> L-Homoserine. L-Homoserine + NAD+ <=> L-Aspartate 4-semialdehyde + NADH + H+ (R01773, EC 1.1.1.3). Catalysed by homoserine dehydrogenase: XCC2855; bifunctional aspartokinase / homoserine dehydrogenase 1: metL. Alternatively: L-Homoserine + NADP+ <=> L-Aspartate 4-semialdehyde + NADPH + H+ (R01775, EC 1.1.1.3). Catalysed by homoserine dehydrogenase: XCC2855; bifunctional aspartokinase / homoserine dehydrogenase 1: metL.
4) L-Homoserine <=> O-Succinyl-L-homoserine. Succinyl-CoA + L-Homoserine <=> CoA + O-Succinyl-L-homoserine (R01777, EC 2.3.1.46). Catalysed by homoserine O-acetyltransferase/O-succinyltransferase: met (XCC2228), metA (XCC2857).
5) O-Succinyl-L-homoserine => L-Cystathionine. O-Succinyl-L-homoserine + L-Cysteine <=> L-Cystathionine + Succinate (R03260, EC 2.5.1.48). Catalysed by cystathionine gamma-synthase: metB (XCC2856).
6) From the product of step 3: L-Homoserine => O-Phospho-L-homoserine. ATP + L-Homoserine <=> ADP + O-Phospho-L-homoserine (R01771, EC 2.7.1.39). Catalysed by homoserine kinase: thrB (XCC1801).
7) O-Phospho-L-homoserine => L-Cystathionine. Reaction R13363. No gene is listed for this step.
8) L-Cystathionine => L-Homocysteine. Reaction R01286. No gene is listed for this step.
9) L-Homocysteine => L-Methionine. 5-Methyltetrahydrofolate + L-Homocysteine <=> Tetrahydrofolate + L-Methionine (R00946, EC 2.1.1.13). Catalysed by 5-methyltetrahydrofolate--homocysteine methyltransferase: metH2 (XCC1511), metH1 (XCC1512). Alternatively: 5-Methyltetrahydropteroyltri-L-glutamate + L-Homocysteine <=> Tetrahydropteroyltri-L-glutamate + L-Methionine (R04405, EC 2.1.1.14). Catalysed by 5-methyltetrahydropteroyltriglutamate--homocysteine methyltransferase: metE (XCC0318).

Further reactions:
- S-Adenosyl-L-homocysteine => L-Homocysteine. S-Adenosyl-L-homocysteine + H2O <=> Adenosine + L-Homocysteine (R00192, EC 3.13.2.1). Catalysed by adenosylhomocysteinase: sahH (XCC0752).
- O-Acetyl-L-serine + Hydrogen sulfide => L-Cysteine. O-Acetyl-L-serine + Hydrogen sulfide <=> L-Cysteine + Acetate (R00897, EC 2.5.1.47). Catalysed by cysteine synthase: cysM (XCC0578), cysK (XCC3182).
- Methanethiol => L-Methionine. O-Acetyl-L-homoserine + Methanethiol <=> L-Methionine + Acetate (R00651, EC 2.5.1.49). Catalysed by O-acetylhomoserine (thiol)-lyase: metB (XCC3068).
- 5'-Methylthioadenosine => 5'-S-Methyl-5'-thioinosine. 5'-Methylthioadenosine + H2O <=> 5'-S-Methyl-5'-thioinosine + Ammonia (R09660, EC 3.5.4.31). Catalysed by 5-methylthioadenosine/S-adenosylhomocysteine deaminase: XCC2270.
- 5'-S-Methyl-5'-thioinosine => S-Methyl-5-thio-D-ribose 1-phosphate. 5'-S-Methyl-5'-thioinosine + Orthophosphate <=> Hypoxanthine + S-Methyl-5-thio-D-ribose 1-phosphate (R09668, EC 2.4.2.44). Catalysed by 5'-methylthioinosine phosphorylase: deoD (XCC1285).
- 1,2-Dihydroxy-5-(methylthio)pent-1-en-3-one => 3-(Methylthio)propanoate. 1,2-Dihydroxy-5-(methylthio)pent-1-en-3-one + Oxygen <=> 3-(Methylthio)propanoate + Formate + CO (R07363, EC 1.13.11.53). Catalysed by 1,2-dihydroxy-3-keto-5-methylthiopentene dioxygenase: XCC1819.
- L-Homocysteine => L-Methionine. S-Methyl-L-methionine + L-Homocysteine <=> 2 L-Methionine (R11063, EC 2.1.1.10). Catalysed by homocysteine S-methyltransferase: mmuM (XCC1344).
- S-Inosyl-L-homocysteine => S-Adenosyl-L-homocysteine. S-Adenosyl-L-homocysteine + H2O <=> S-Inosyl-L-homocysteine + Ammonia (R00193, EC 3.5.4.28). Catalysed by 5-methylthioadenosine/S-adenosylhomocysteine deaminase: XCC2270.
- L-Homoserine => O-Acetyl-L-homoserine. Acetyl-CoA + L-Homoserine <=> CoA + O-Acetyl-L-homoserine (R01776, EC 2.3.1.31). Catalysed by homoserine O-acetyltransferase/O-succinyltransferase: met, metA.
- O-Acetyl-L-homoserine => L-Homocysteine. O-Acetyl-L-homoserine + Hydrogen sulfide <=> L-Homocysteine + Acetate (R01287, EC 2.5.1.49). Catalysed by O-acetylhomoserine (thiol)-lyase: metB.
- O-Acetyl-L-homoserine => L-Homocysteine. O-Acetyl-L-homoserine + Thiosulfate + Thioredoxin + H+ <=> L-Homocysteine + Sulfite + Thioredoxin disulfide + Acetate (R02026). Catalysed by cystathionine gamma-synthase: metB; O-acetylhomoserine (thiol)-lyase: metB.
- O-Acetyl-L-homoserine => L-Cystathionine. O-Acetyl-L-homoserine + L-Cysteine <=> L-Cystathionine + Acetate (R03217, EC 2.5.1.48). Catalysed by cystathionine gamma-synthase: metB.
- O-Succinyl-L-homoserine => 2-Oxobutanoate. O-Succinyl-L-homoserine + H2O <=> 2-Oxobutanoate + Succinate + Ammonia (R00999, EC 2.5.1.48). Catalysed by cystathionine gamma-synthase: metB.
- 2-Oxobutanoate <=> (S)-2-Aminobutanoate. (S)-2-Aminobutanoate + 2-Oxoglutarate <=> 2-Oxobutanoate + L-Glutamate (R10991, EC 2.6.1.42). Catalysed by branched-chain amino acid aminotransferase: ilvE (XCC0850).
- (S)-2-Aminobutanoate => gamma-L-Glutamyl-L-2-aminobutyrate. ATP + L-Glutamate + (S)-2-Aminobutanoate <=> ADP + Orthophosphate + gamma-L-Glutamyl-L-2-aminobutyrate (R10993, EC 6.3.2.2). Catalysed by glutamate---cysteine ligase: gsh1 (XCC3396).
- gamma-L-Glutamyl-L-2-aminobutyrate => Ophthalmate. ATP + gamma-L-Glutamyl-L-2-aminobutyrate + Glycine <=> ADP + Orthophosphate + Ophthalmate (R10994, EC 6.3.2.3). Catalysed by glutathione synthase: gshB (XCC2926).
- O-Succinyl-L-homoserine => L-Homocysteine. O-Succinyl-L-homoserine + Hydrogen sulfide <=> L-Homocysteine + Succinate (R01288, EC 2.5.1.48). Catalysed by cystathionine gamma-synthase: metB.
- L-Cysteine <=> Pyruvate. L-Cysteine + H2O <=> Hydrogen sulfide + Pyruvate + Ammonia (R00782, EC 4.4.1.1). Catalysed by cystathionine gamma-lyase: metB.
- Mercaptopyruvate => Pyruvate. Mercaptopyruvate + Thioredoxin <=> Hydrogen sulfide + Pyruvate + Thioredoxin disulfide (R03105, EC 2.8.1.2). Catalysed by thiosulfate/3-mercaptopyruvate sulfurtransferase: sseA (XCC1537).
- L-Cysteine <=> D-Cysteine (R00903, EC 5.1.1.10). Catalysed by amino-acid racemase: ygeA (XCC1785).
- L-Cystine => Thiocysteine. L-Cystine + H2O <=> Pyruvate + Ammonia + Thiocysteine (R02408, EC 4.4.1.1). Catalysed by cystathionine gamma-lyase: metB.
- L-Serine => Dehydroalanine. L-Serine <=> Dehydroalanine + H2O (R00590, EC 4.3.1.17). Catalysed by L-serine dehydratase: sdaA (XCC2853).
- O-Phospho-L-serine <=> 3-Phosphonooxypyruvate. O-Phospho-L-serine + 2-Oxoglutarate <=> 3-Phosphonooxypyruvate + L-Glutamate (R04173, EC 2.6.1.52). Catalysed by phosphoserine aminotransferase: serC (XCC1589).
- 3-Phosphonooxypyruvate <=> 3-Phospho-D-glycerate. 3-Phospho-D-glycerate + NAD+ <=> 3-Phosphonooxypyruvate + NADH + H+ (R01513, EC 1.1.1.95). Catalysed by D-3-phosphoglycerate dehydrogenase / 2-oxoglutarate reductase: serA (XCC0020), serA (XCC1825).
- O-Phospho-L-serine => L-Cysteine. O-Phospho-L-serine + Hydrogen sulfide <=> L-Cysteine + Orthophosphate (R07274, EC 2.5.1.47). Catalysed by cysteine synthase: cysM, cysK.
- L-Methionine S-oxide => L-Methionine. L-Methionine + Thioredoxin disulfide + H2O <=> L-Methionine S-oxide + Thioredoxin (R02025, EC 1.8.4.14). Catalysed by L-methionine (R)-S-oxide reductase: XCC0586.
- (2R)-3-Sulfolactate <=> 3-Sulfopyruvate. (2R)-3-Sulfolactate + NAD+ <=> 3-Sulfopyruvate + NADH + H+ (R07136, EC 1.1.1.37). Catalysed by malate dehydrogenase: mdh (XCC0928).

Name of this pathway: Cysteine and methionine metabolism - Xanthomonas campestris pv. campestris ATCC 33913
KEGG pathway xcc00270
Class: Metabolism > Amino acid metabolism

Modules complete in this genome:
- Methionine salvage pathway (M00034)
- Cysteine biosynthesis, homocysteine + serine => cysteine (M00338)
